Pyridoxine 5'-phosphate biosynthesis in Kitasatospora acidiphila

Class: Cofactor biosynthesis. Proteins placed by automatic annotation (unreviewed entries).

Sub-pathway: pyridoxine 5'-phosphate from D-erythrose 4-phosphate
Step 3 of 5: phosphoserine transaminase (EC 2.6.1.52). Genes: serC (E6W39_18370, A0A540W4D2)
  O-phospho-L-serine + 2-oxoglutarate = 3-phosphooxypyruvate + L-glutamate [RHEA:14329]
  4-(phosphooxy)-L-threonine + 2-oxoglutarate = (R)-3-hydroxy-2-oxo-4-phosphooxybutanoate + L-glutamate [RHEA:16573]
